Msln
Organism: Mus musculus (translated from human by orthology)
Identifier: Q61468
Protein name: Mesothelin

Regulation collected from pathway and interaction resources:
1. Ctnnb1 (Catenin beta-1) induces transcription of Msln [TFactS; PMID 15890249]
2. Nab1 (NGFI-A-binding protein 1) induces transcription of Msln [TRRUST; PMID 23025254]
3. Rfx1 (MHC class II regulatory factor RFX1) induces transcription of Msln [TRRUST, DoRothEA confidence D; PMID 23025254]
4. Znf24 (Zinc finger protein 24) induces transcription of Msln [TRRUST, DoRothEA confidence D; PMID 23025254]